PlantSEED subsystem: Cofactor transport

Organism: Physcomitrium patens. PlantSEED functional roles with their genes and reactions; genes were assigned by protein similarity to curated Arabidopsis enzymes.

Tetrahydrofolate transport
  genes: Phpat.002G096300.1, Phpat.022G007100.1, Phpat.019G014600.1, Phpat.010G009500.1
  Tetrahydrofolate [inside] <=> Tetrahydrofolate [outside]
5-Methylenetetrahydrofolate transport
  genes: Phpat.002G096300.1, Phpat.022G007100.1, Phpat.019G014600.1, Phpat.010G009500.1
  5-10-Methylenetetrahydrofolate [inside] <=> 5-10-Methylenetetrahydrofolate [outside]
5-Methyltetrahydrofolate transport
  genes: Phpat.002G096300.1, Phpat.022G007100.1, Phpat.019G014600.1, Phpat.010G009500.1
  5-Methyltetrahydrofolate [inside] <=> 5-Methyltetrahydrofolate [outside]
10-Formyltetrahydrofolate transport
  genes: Phpat.002G096300.1, Phpat.022G007100.1, Phpat.019G014600.1, Phpat.010G009500.1
  10-Formyltetrahydrofolate [inside] <=> 10-Formyltetrahydrofolate [outside]
5-Formyltetrahydrofolate transport
  genes: Phpat.002G096300.1, Phpat.022G007100.1, Phpat.019G014600.1, Phpat.010G009500.1
  5-Formyltetrahydrofolate [inside] <=> 5-Formyltetrahydrofolate [outside]
5-Methylenyltetrahydrofolate transport
  genes: Phpat.002G096300.1, Phpat.022G007100.1, Phpat.019G014600.1, Phpat.010G009500.1
  5-10-Methenyltetrahydrofolate [inside] <=> 5-10-Methenyltetrahydrofolate [outside]

Class: Cofactors; Transport